L-proline biosynthesis in Myripristis murdjan

Class: Amino-acid biosynthesis. Proteins placed by automatic annotation (unreviewed entries).

Sub-pathway: L-glutamate 5-semialdehyde from L-glutamate
Step 2 of 2: glutamate-5-semialdehyde dehydrogenase (EC 1.2.1.41); glutamate 5-kinase (EC 2.7.2.11). Genes: aldh18a1 (A0A668AEU1), ALDH18A1 (A0A668AHI7)
  L-glutamate 5-semialdehyde + phosphate + NADP(+) = L-glutamyl 5-phosphate + NADPH + H(+) [RHEA:19541]
  L-glutamate + ATP = L-glutamyl 5-phosphate + ADP [RHEA:14877]

Sub-pathway: L-glutamate 5-semialdehyde from L-ornithine
Step 1 of 1: ornithine aminotransferase (EC 2.6.1.13). Genes: oat (A0A668AXA6)
  a 2-oxocarboxylate + L-ornithine = L-glutamate 5-semialdehyde + an L-alpha-amino acid [RHEA:13877]
Step 1 of 1: ornithine aminotransferase (EC 2.6.1.13). Genes: oat (A0A668AP17)
  a 2-oxocarboxylate + L-ornithine = L-glutamate 5-semialdehyde + an L-alpha-amino acid [RHEA:13877]
  L-ornithine + 2-oxoglutarate = L-glutamate 5-semialdehyde + L-glutamate [RHEA:25160]

Sub-pathway: L-proline from L-glutamate 5-semialdehyde
Step 1 of 1: pyrroline-5-carboxylate reductase (EC 1.5.1.2). Genes: pycr1b (A0A667WTX9), pycr1a (A0A668A8W1)
  L-proline + NAD(+) = (S)-1-pyrroline-5-carboxylate + NADH + 2 H(+) [RHEA:14105]
  L-proline + NADP(+) = (S)-1-pyrroline-5-carboxylate + NADPH + 2 H(+) [RHEA:14109]
Step 1 of 1: pyrroline-5-carboxylate reductase (EC 1.5.1.2). Genes: pycr1b (A0A667WSA8), pycr3 (A0A667YSE4), pycr1a (A0A668A4U4)
  L-proline + NADP(+) = (S)-1-pyrroline-5-carboxylate + NADPH + 2 H(+) [RHEA:14109]
  L-proline + NAD(+) = (S)-1-pyrroline-5-carboxylate + NADH + 2 H(+) [RHEA:14105]
